Gut microbiome atlas model msp_0524: Sphingolipid metabolism
Organism: Mordavella sp. Marseille-P3756 (metagenomic species pangenome msp_0524)
4 reactions.
The model file names no subsystems; reactions are grouped by the subsystem or pathway that their identifiers have in BiGG, VMH, KEGG or MetaCyc, so a group may be only a fragment of its pathway.

reaction | equation | compartment | EC | gene rule | PMID
beta-D-Galactosyl-1,4-beta-D-glucosylceramide galactohydrolase | H2O + LacCer -> beta D-Galactose + Glucocerebroside | cytosol | 3.2.1.23 | - | -
Acylneuraminyl hydrolase | H2O + GM4 -> Neu5Ac + Cerebroside | cytosol | 3.2.1.18 | - | -
beta-D-Galactosyl-1,4-beta-D-glucosylceramide galactohydrolase | H2O + LacCer -> Galactose + Glucocerebroside | cytosol | 3.2.1.23 | - | -
Digalactosylceramide galactohydrolase | H2O + Digalactosylceramide -> Galactose + Cerebroside | cytosol | 3.2.1.22 | - | -